Galactose metabolism in Rhodococcus equi 103S
Subsystem of AGORA2 Rhodococcus equi 103S, a genome-scale metabolic model of Rhodococcus equi 103S, version 2.01. It holds 8 reactions and 12 genes.

- 2-Dehydro-3-deoxy-D-galactonate 6-phosphate <=> Glyceraldehyde 3-phosphate + Pyruvate in the cytosol. 2-dehydro-3-deoxy-6-phosphogalactonate aldolase (EC 4.1.2.21), encoded by WP_013414780.1 or REQ_RS02865. MetaNetX MNXR55208.
- D-Glucose 1-phosphate + H+ + UTP <=> Diphosphate + UDPglucose in the cytosol. UTP-Glucose-1-Phosphate Uridylyltransferase (EC 2.7.7.9), encoded by REQ_RS05740. MetaNetX MNXR69105.
- UDPglucose <=> UDP-D-galactose(2-) in the cytosol. UDPglucose 4-Epimerase (EC 5.1.3.2), encoded by REQ_RS09830 or REQ_RS21915 or REQ_RS18510. KEGG R00291; MetaNetX MNXR105057.
- D-galactopyranose 1-phosphate + H+ + UTP <=> Diphosphate + UDP-D-galactose(2-) in the cytosol. Galactose-1-Phosphate Uridylyltransferase (EC 2.7.7.10, 2.7.7.64), encoded by WP_041674841.1 or REQ_RS19585. Rhea 14212; KEGG R00502; MetaNetX MNXR100014.
- 3-Ketolactose + H2O <=> 3-Keto-beta-D-galactose + beta D-glucose in the cytosol. 3-Ketolactose galactohydrolase, encoded by REQ_RS13135.
- H2O + Lactose => D-Galactose + D-glucose in the cytosol. b-galactosidase (EC 3.2.1.23), encoded by REQ_RS13135 or REQ_RS13135. MetaNetX MNXR93705.
- ATP + D-Galactose => ADP + D-galactopyranose 1-phosphate + H+ in the cytosol. Galactokinase (EC 2.7.1.6), encoded by WP_013417150.1 or REQ_RS19580. MetaNetX MNXR32659.
- 1,4-Lactone + H2O <=> 4-Hydroxyacid + H+ in the cytosol. 1,4-Lactone hydroxyacylhydrolase, encoded by WP_013415249.1.

Genes: WP_013414780.1, REQ_RS02865, WP_013417150.1, REQ_RS19580, WP_041674841.1, REQ_RS19585, REQ_RS05740, REQ_RS13135, WP_013415249.1, REQ_RS09830, REQ_RS21915, REQ_RS18510